Oxidative Phosphorylation in Thermococcus nautili
Subsystem of KBase model GCF_000585495.1, a genome-scale metabolic model of Thermococcus nautili. It holds 4 reactions and 5 genes.
The model file names no subsystems; reactions are grouped by the subsystem or pathway that their identifiers have in BiGG, VMH, KEGG or MetaCyc, so a group may be only a fragment of its pathway.

1. hydrogenase (ubiquinone-8: 2 protons), EC 1.18.99.1
   2 H+ [cytosol] + H2 [cytosol] + Ubiquinone-8 [cytosol] -> 2 H+ [extracellular space] + Ubiquinol-8 [cytosol]
   Genes: BD01_RS00595 and BD01_RS00615

2. NADH dehydrogenase (menaquinone-8 & 2 protons), EC 1.6.5.3
   NADH [cytosol] + 3 H+ [cytosol] + Menaquinone 8 [cytosol] -> NAD [cytosol] + 2 H+ [extracellular space] + Menaquinol 8 [cytosol]
   Genes: BD01_RS10695 and cdr [BD01_RS00470]

3. NADH dehydrogenase (demethylmenaquinone-8 & 2.8 protons), EC 1.6.5.3
   NADH [cytosol] + 3.8 H+ [cytosol] + 2-Demethylmenaquinone 8 [cytosol] <-> NAD [cytosol] + 2.8 H+ [extracellular space] + 2-Demethylmenaquinol 8 [cytosol]
   Genes: BD01_RS10695 and cdr [BD01_RS00470]

4. formate dehydrogenase (quinone-8: 2 protons), EC 1.2.2.1
   Formate [cytosol] + 3 H+ [cytosol] + Ubiquinone-8 [cytosol] -> CO2 [cytosol] + 2 H+ [extracellular space] + Ubiquinol-8 [cytosol]
   Genes: fdhF [BD01_RS09130] and fdhF [BD01_RS08465]